EMBL GEMs Buchnera aphidicola Cinara pseudotaxifoliae BCipseudotaxifoliae, a genome-scale metabolic model of Buchnera aphidicola Cinara pseudotaxifoliae BCipseudotaxifoliae: subsystems with one or two reactions
The model file names no subsystems; reactions are grouped by the subsystem or pathway that their identifiers have in BiGG, VMH, KEGG or MetaCyc, so a group may be only a fragment of its pathway.

Purine metabolism
- 5-Amino-1-(5-Phospho-D-ribosyl)imidazole-4-carboxamide + ATP + Formate => ADP + 5-Formamido-1-(5-phospho-D-ribosyl)imidazole-4-carboxamide + Phosphate in the cytosol. AICART2 (EC 6.3.4.23), no gene assigned.
- ATP + IDP => ADP + ITP in the cytosol. Nucleoside diphosphate kinase  ATPIDP (EC 2.7.4.6), no gene assigned.

Aromatic Compound degradation
- ATP + CoA + 4 H+ + Benzoate => AMP + Diphosphate + Benzoyl-CoA in the cytosol. Benzoate CoA ligase (EC 6.2.1.25), no gene assigned.
- CoA + 4 H+ + O-Succinylbenzoyl-CoA <=> Succinyl-CoA + Benzoyl-CoA in the cytosol. Benzoylsuccinyl-CoA thiolase, no gene assigned.

Fatty acid synthesis
- 3 H+ + Malonyl-[acyl-carrier protein] + 2 NADPH + Octadecanoyl-ACP (n-C18:0ACP) => Acyl carrier protein + CO2 + H2O + 2 NADP+ + Eicosanoyl-ACP (n-C20:0) in the cytosol. Fatty acid biosynthesis (n-C20:0), no gene assigned.

Iron uptake and metabolism
- 2 Flavodoxin semi oxidized + NADPH => 2 Flavodoxin reduced + H+ + NADP+ in the cytosol. Flavodoxin reductase (NADPH), encoded by WP_075474684.1 and WP_075474970.1.

Central Metabolism
- FAD + Glycerol 3-phosphate => Dihydroxyacetone phosphate + FADH2 in the cytosol. Glycerol-3-phosphate dehydrogenase (FAD) (EC 1.1.99.5), no gene assigned.

Nitrogen metabolism
- L-Glutamate + H2O + NAD+ <=> 2-Oxoglutarate + 2 H+ + NADH + Ammonia in the cytosol. Glutamate dehydrogenase (NAD) (EC 1.4.1.3), no gene assigned.
- 3 Ubiquinol-8 [cytosol] + 2 H+ [periplasm] + Nitrite [periplasm] => 3 Ubiquinone-8 [cytosol] + 2 H2O [periplasm] + Ammonium [periplasm]. Nitrite Reductase (Ubiquinole-8, periplasm), no gene assigned.

Glutamate metabolism
- ATP + L-Glutamate + Ammonium => ADP + L-Glutamine + H+ + Phosphate in the cytosol. Glutamine synthetase (EC 6.3.1.2), no gene assigned.

Glutathione metabolism
- Reduced glutathione + H2O => Cys-Gly + L-Glutamate in the cytosol. Glutathione hydralase (periplasmic) (EC 3.4.19, 3.4.19.13), no gene assigned.

Butanoate metabolism
- CO2 + H2O <=> H+ + Bicarbonate in the cytosol. HCO3 equilibration reaction (EC 4.2.1.1), spontaneous (no gene).

Nucleotide Metabolism
- H+ + H2O + 5-Methylcytosine <=> Ammonium + Thymine in the cytosol. 5-Methylcytosine aminohydrolase (EC 3.5.4.1), encoded by WP_082253742.1.

Inositol phosphate metabolism
- D-Glucose 6-phosphate => 1D-myo-Inositol 1-phosphate in the cytosol. Myo Inositol 1 phosphate synthase (EC 5.5.1.4), no gene assigned.

Oxidoreduction of electron transfer metabolites
- 4.5 H+ [cytosol] + NADH [cytosol] + Ubiquinone-8 [cytosol] => NAD+ [cytosol] + Ubiquinol-8 [cytosol] + 3.5 H+ [extracellular space]. NADH dehydrogenase (ubiquinone-8 & 3.5 protons) (EC 1.6.5.3), encoded by WP_075474531.1 and WP_075474533.1 and WP_075474534.1 and WP_075474536.1 and WP_075474537.1 and WP_075474539.1 and WP_075474541.1 and WP_075474543.1 and WP_075474545.1 and WP_075474547.1 and WP_075475009.1 and WP_082253719.1 and WP_082253740.1.

Nucleotides and nucleic acids
- DTTP + NAD+ => DTDP + H+ + NADP+ in the cytosol. NAD kinase  dTTP (EC 2.7.1.23), no gene assigned.

Other
- H+ + Ammonia <=> Ammonium in the cytosol. Ammomnium proton dissociation, spontaneous (no gene).

Biomass and maintenance functions
- ATP + H2O => ADP + H+ + Phosphate in the cytosol. Nucleoside-triphosphatase (ATP) (EC 3.6.4.9), encoded by WP_075474529.1 or WP_075474778.1.
- ATP + H2O => ADP + H+ + Phosphate in the cytosol. ATP maintenance requirement (EC 3.6.1.15, 3.6.1.3, 3.6.1.5), spontaneous (no gene).

Nitrite metabolism
- Nitrate + Reduced thioredoxin => H2O + Nitrite + Oxidized thioredoxin in the cytosol. NTRARz, encoded by WP_075474558.1.

Anaplerotic Reactions
- H2O + Diphosphate => H+ + 2 Phosphate in the cytosol. Inorganic diphosphatase (EC 3.6.1.1), encoded by WP_075474492.1.

Amino acids and related molecules
- H+ + H2O + 1-(5-Phosphoribosyl)-AMP => 1-(5-Phosphoribosyl)-5-[(5-phosphoribosylamino)methylideneamino]imidazole-4-carboxamide in the cytosol. Phosphoribosyl AMP cyclohydrolase (EC 3.5.4.19), no gene assigned.

Amino Acid Metabolism
- L-Homoserine + O-Phospho-L-serine => O-Phospho-L-homoserine + L-Serine in the cytosol. Phosphoserine:homoserine phosphotransferase, no gene assigned.

Sulfur metabolism
- 3 Menaquinol 8 [cytosol] + 2 H+ [periplasm] + Sulfite [periplasm] => 3 Menaquinone 8 [cytosol] + 3 H2O [periplasm] + Hydrogen sulfide [periplasm]. Sulfite reductase (menaquinol) periplasmic, no gene assigned.

Glycine, serine, alanine, and threonine metabolism
- L-Allo-threonine => Acetaldehyde + Glycine in the cytosol. L-allo-Threonine Aldolase (EC 4.1.2.5), encoded by WP_075474673.1.
- L-Threonine => Acetaldehyde + Glycine in the cytosol. Threonine aldolase (EC 4.1.2.5), encoded by WP_075474673.1.

Pyrimidine metabolism
- DUMP + H+ + 5,10-Methylenetetrahydrofolate + NADPH => DTMP + NADP+ + 5,6,7,8-Tetrahydrofolate in the cytosol. Thymidylate synthase (FAD dependent) (EC 2.1.1.148), no gene assigned.